Target: SCIMP
Organism: Homo sapiens
Evidence: text mining, prediction, high-throughput screens or automatic expansion of pathway diagrams; not curated as such by hand
Identifier: Q6UWF3
Protein name: SLP adapter and CSK-interacting membrane protein

Text-mined or predicted regulation:
1. Transcription factors without a cited paper, each regulates transcription of SCIMP: BATF, BCL11A, EBF1, FOXA2, IRF4, MEF2A, MEF2C, SPI1 [ENCODE-proximal]; CTCF [ENCODE-distal, PAZAR, DoRothEA confidence D]; EP300, MAX, NANOG, RAD21, SIX5, USF1 [ENCODE-distal]; FOXA1 [ENCODE-proximal, PAZAR, DoRothEA confidence D]; GATA3, STAT1, TFAP2C [PAZAR, DoRothEA confidence D]; STAT5A [ReMap, DoRothEA confidence D]; TCF12 [ENCODE-distal, ENCODE-proximal]